Organism: Chenopodium quinoa
Source: MapMan bin assignment (MapMan store resource 546)

Genes assigned to this bin (2):
- aur62037093-ra
- aur62036481-ra

MapMan bin: RNA processing > RNA modification > mRNA polyadenylation > Cleavage Stimulatory Factor (CstF) complex > component CstF77/Rna14
Identifier: 16.2.2.3.1
Parent bin: RNA processing > RNA modification > mRNA polyadenylation > Cleavage Stimulatory Factor (CstF) complex
